RNA biosynthesis > RNA polymerase II-dependent transcription > transcription co-activation > MEDIATOR complex > middle module > component MED31
Arabidopsis thaliana, MapMan bin assignment (MapMan store resource 532)

Identifier: 15.3.4.4.2.6
Parent bin: RNA biosynthesis > RNA polymerase II-dependent transcription > transcription co-activation > MEDIATOR complex > middle module

Genes assigned to this bin (1):
- MED31 (SOH1 family protein)
